Organism: Miscanthus sinensis
Source: MapMan bin assignment (PLAZA 5.0)

Genes assigned to this bin (29):
Misin04G369400 Misin04G102100 Misin16G012000 Misin18G162100 Misin06G221800 Misin18G265800 Misin14G106600 Misin04G142700 Misin17G242000 Misin03G142100 Misin02G016000 Misin04G255000 Misin19G222400 Misin17G115400 Misin17G004000 Misin04G102500 Misin05G222000 Misin16G201200 Misin05G338000 Misin06G335900 Misin01G453400 Misin17G200400 Misin07G244600 Misin01G010900 Misin19G156300
MisinT335100 Misin16G101200 Misin02G449000 Misin03G342700

MapMan bin: Vesicle trafficking > post-Golgi trafficking > vesicle tethering > RAB-GTPase activities > A-class RAB GTPase
Identifier: 22.3.4.1.1
Parent bin: Vesicle trafficking > post-Golgi trafficking > vesicle tethering > RAB-GTPase activities
